Organism: Dehalogenimonas formicexedens. Proteins placed by automatic annotation (unreviewed entries).

Sub-pathway: L-homocysteine from S-adenosyl-L-homocysteine
Step 1 of 1: adenosylhomocysteinase (EC 3.13.2.1). Genes: ahcY (Dform_00230, A0A1P8F550)
  S-adenosyl-L-homocysteine + H2O = L-homocysteine + adenosine [RHEA:21708]

Pathway: L-homocysteine biosynthesis (amino-acid biosynthesis) in Dehalogenimonas formicexedens.
